EMBL GEMs Anaplasma centrale str Israel: Oxidative Phosphorylation
Organism: Anaplasma centrale str Israel
7 reactions and 9 genes.
The model file names no subsystems; reactions are grouped by the subsystem or pathway that their identifiers have in BiGG, VMH, KEGG or MetaCyc, so a group may be only a fragment of its pathway.

1. Formate dehydrogenase (quinone-8: 2 protons), EC 1.2.2.1
   Formate [cytosol] + 3 H+ [cytosol] + Ubiquinone-8 [cytosol] → CO2 [cytosol] + Ubiquinol-8 [cytosol] + 2 H+ [extracellular space]

2. NADH dehydrogenase (ubiquinone-8 )
   H+ + Nicotinamide adenine dinucleotide - reduced + Ubiquinone-8 → Nicotinamide adenine dinucleotide + Ubiquinol-8  (cytosol)
   Genes: WP_041651454.1

3. NADPH Quinone Reductase (Ubiquinone-8)
   H+ + Nicotinamide adenine dinucleotide phosphate - reduced + Ubiquinone-8 → Nicotinamide adenine dinucleotide phosphate + Ubiquinol-8  (cytosol)
   Genes: WP_011114504.1

4. Trimethylamine N-oxide reductase (demethylmenaquinol 8)
   2-Demethylmenaquinol 8 [cytosol] + H+ [extracellular space] + Trimethylamine N-oxide [extracellular space] → 2-Demethylmenaquinone 8 [cytosol] + H2O [extracellular space] + Trimethylamine [extracellular space]

5. Thioredoxin reductase (NADPH), EC 1.8.1.9
   H+ + Nicotinamide adenine dinucleotide phosphate - reduced + Oxidized thioredoxin → Nicotinamide adenine dinucleotide phosphate + Reduced thioredoxin  (cytosol)
   Genes: WP_012880725.1 or WP_012880790.1 or (WP_012880790.1 and WP_012881052.1)

6. CYO1b
   0.5 O2 + 2 Ferrocytochrome c C42H53FeN8O6S2 → H2O + 2 Ferricytochrome c  (cytosol)
   Genes: WP_012880295.1 and WP_012880436.1 and WP_012880472.1 and WP_012880473.1

7. CYO1 KT
   2 H+ [cytosol] + Ubiquinol-8 [cytosol] + 2 Ferricytochrome c [cytosol] → Ubiquinone-8 [cytosol] + 2 H+ [periplasm] + 2 Ferrocytochrome c C42H53FeN8O6S2 [cytosol]

Genes: WP_012880295.1, WP_012880436.1, WP_012880472.1, WP_012880473.1, WP_041651454.1, WP_011114504.1, WP_012880725.1, WP_012880790.1, WP_012881052.1